MapMan bin: RNA biosynthesis > RNA polymerase II-dependent transcription > transcription elongation > SPT6-IWS1 transcription elongation complex > component SPT6
Species: Daucus carota
Database: MapMan bin assignment (PLAZA 5.0)
Identifier: 15.3.5.4.1
Parent bin: RNA biosynthesis > RNA polymerase II-dependent transcription > transcription elongation > SPT6-IWS1 transcription elongation complex

Genes assigned to this bin (2):
- DCAR_013529
- DCAR_020604
